A KEGG organism pathway
Organism: Campylobacter porcelli (Prokaryotes > Bacteria > Campylobacterota > Campylobacter)
Genes are placed on KEGG's reference pathway by orthology. The organism may not use every step.

[Reactions]
- D-Ornithine <=> 5-Amino-2-oxopentanoic acid. D-Ornithine + 2-Oxo acid <=> 5-Amino-2-oxopentanoic acid + D-Amino acid (R02459, EC 2.6.1.21). Catalysed by D-alanine transaminase: CSUIS_0612.
- D-Arginine <=> 5-Guanidino-2-oxopentanoate. D-Arginine + 2-Oxo acid <=> 5-Guanidino-2-oxopentanoate + D-Amino acid (R02924, EC 2.6.1.21). Catalysed by D-alanine transaminase: CSUIS_0612.
- L-Alanine <=> D-Alanine (R00401, EC 5.1.1.1). Catalysed by alanine racemase: alr (CSUIS_1446).
- D-Alanine <=> Pyruvate. D-Alanine + 2-Oxoglutarate <=> Pyruvate + D-Glutamate (R01148, EC 2.6.1.21). Catalysed by D-alanine transaminase: CSUIS_0612.
- D-Alanine => D-Alanyl-D-alanine. ATP + 2 D-Alanine <=> ADP + Orthophosphate + D-Alanyl-D-alanine (R01150, EC 6.3.2.4). Catalysed by D-alanine-D-alanine ligase: ddlA (CSUIS_0719).
- D-Alanine <=> Pyruvate. D-Amino acid + Pyruvate <=> 2-Oxo acid + D-Alanine (R01344, EC 2.6.1.21). Catalysed by D-alanine transaminase: CSUIS_0612.
- D-Glutamine => D-Glutamate. D-Glutamine + H2O <=> D-Glutamate + Ammonia (R01579, EC 3.5.1.2). Catalysed by phosphoribosylformylglycinamidine synthase subunit PurQ / glutaminase: purQ (CSUIS_0915).
- D-Glutamate => UDP-N-acetylmuramoyl-L-alanyl-D-glutamate. ATP + UDP-N-acetylmuramoyl-L-alanine + D-Glutamate <=> ADP + Orthophosphate + UDP-N-acetylmuramoyl-L-alanyl-D-glutamate (R02783, EC 6.3.2.9). Catalysed by UDP-N-acetylmuramoylalanine--D-glutamate ligase: murD (CSUIS_1249).
- L-Glutamate <=> D-Glutamate (R00260, EC 5.1.1.3). Catalysed by glutamate racemase: murI (CSUIS_0271).
- D-Phenylalanine <=> Phenylpyruvate. D-Phenylalanine + 2-Oxoglutarate <=> Phenylpyruvate + D-Glutamate (R01582, EC 2.6.1.21). Catalysed by D-alanine transaminase: CSUIS_0612.
- LL-2,6-Diaminoheptanedioate <=> meso-2,6-Diaminoheptanedioate (R02735, EC 5.1.1.7). Catalysed by diaminopimelate epimerase: dapF (CSUIS_0102).
- meso-2,6-Diaminoheptanedioate => L-Lysine. meso-2,6-Diaminoheptanedioate <=> L-Lysine + CO2 (R00451, EC 4.1.1.20). Catalysed by diaminopimelate decarboxylase: lysA (CSUIS_0194).
- D-Lysine => 6-Amino-2-oxohexanoate. D-Lysine + 2-Oxo acid <=> 6-Amino-2-oxohexanoate + D-Amino acid (R02851, EC 2.6.1.21). Catalysed by D-alanine transaminase: CSUIS_0612.

The pathway described above: D-Amino acid metabolism - Campylobacter porcelli
KEGG pathway camy00470
Class: Metabolism > Metabolism of other amino acids
